Organism: Rattus norvegicus (translated from human by orthology)
Evidence: text mining, prediction, high-throughput screens or automatic expansion of pathway diagrams; not curated as such by hand

Text-mined or predicted regulation:
1. Transcription factors without a cited paper, each regulates transcription of [this gene product]: A0A8I5ZMQ8 [PAZAR, DoRothEA confidence D]; A6JIQ4, A6JL60, A6KID6, Chd2, E2f6, Ep300, Gata1, Gata2, Irf1, Jund, Max, Myc, Rad21, Rxra, Spi1, Taf1, Tal1, Yy1 [ENCODE-distal]; Egr1 [ENCODE-distal, PAZAR, DoRothEA confidence D]; Hnf4a [ARACNe-GTEx, PAZAR, DoRothEA confidence D]

Target: Prodh2
Identifier: B0BNG1